Organism: Paenibacillus riograndensis. Proteins placed by automatic annotation (unreviewed entries).

Member: preQ1 synthase (EC 1.7.1.13). Genes: queF (AMQ84_04835, A0A132U8R2)
  7-aminomethyl-7-carbaguanine + 2 NADP(+) = 7-cyano-7-carbaguanine + 2 NADPH + 3 H(+) [RHEA:13409]
Member: tRNA-guanosine(34) preQ1 transglycosylase (EC 2.4.2.29). Genes: tgt (AMQ84_13500, A0A132U0F6)
  7-aminomethyl-7-carbaguanine + guanosine(34) in tRNA = 7-aminomethyl-7-carbaguanosine(34) in tRNA + guanine [RHEA:24104]
Member: S-adenosylmethionine:tRNA ribosyltransferase-isomerase (EC 2.4.99.17). Genes: queA (AMQ84_13495, A0A132U052)
  7-aminomethyl-7-carbaguanosine(34) in tRNA + S-adenosyl-L-methionine = epoxyqueuosine(34) in tRNA + adenine + L-methionine + 2 H(+) [RHEA:32155]

Pathway: tRNA-queuosine biosynthesis (trna modification) in Paenibacillus riograndensis.
